Inorganic Ion Transport and Metabolism in Porphyrobacter sanguineus DSM 11032
Subsystem of EMBL GEMs Porphyrobacter sanguineus DSM 11032, a genome-scale metabolic model of Porphyrobacter sanguineus DSM 11032. It holds 23 reactions and 15 genes.
The model file names no subsystems; reactions are grouped by the subsystem or pathway that their identifiers have in BiGG, VMH, KEGG or MetaCyc, so a group may be only a fragment of its pathway.

- Calcium [cytosol] + Sodium [periplasm] <=> Sodium [cytosol] + Calcium [periplasm]. Calcium / sodium antiporter (1:1), encoded by WP_072674039.1.
- H+ [cytosol] + 2 Chloride [periplasm] => 2 Chloride [cytosol] + H+ [periplasm]. Chloride transport out via proton antiport (2:1) (periplasm), no gene assigned.
- Co2+ [cytosol] + H+ [periplasm] => H+ [cytosol] + Co2+ [periplasm]. Cobalt (Co+2) transport out via proton antiport (periplasm), encoded by WP_072673196.1.
- 4 Cu+ + 4 H+ + O2 => 4 Cu2+ + 2 H2O in the periplasm. Cuprous Oxidase (Cu+1) (EC 1.16.3), encoded by WP_072673063.1.
- ATP [cytosol] + Cu2+ [cytosol] + H2O [cytosol] => ADP [cytosol] + H+ [cytosol] + Phosphate [cytosol] + Cu2+ [periplasm]. Copper (Cu+2) ABC transporter (periplasm) (EC 3.6.3.4), encoded by WP_084662518.1.
- Reduced FMN + Methanesulfonate + O2 => Formaldehyde + FMN + H+ + H2O + Sulfite in the cytosol. FMNH2-dependent monooxygenase (methanesulfonate) (EC 1.14.14.5), encoded by WP_072673800.1.
- Butanesulfonate + Reduced FMN + O2 => Butanal + FMN + H+ + H2O + Sulfite in the cytosol. FMNH2-dependent monooxygenase (butanesulfonate) (EC 1.14.14.5), encoded by WP_072673800.1.
- ATP [cytosol] + H2O [cytosol] + Fe2+ [periplasm] => ADP [cytosol] + Fe2+ [cytosol] + H+ [cytosol] + Phosphate [cytosol]. Iron (II) transport via ABC system (periplasm), encoded by WP_072672663.1 or WP_072675397.1.
- ATP [cytosol] + H2O [cytosol] + Fe-enterobactin [periplasm] => ADP [cytosol] + Fe-enterobactin [cytosol] + H+ [cytosol] + Phosphate [cytosol]. Fe-enterobactin transport via ABC system (periplasm) (EC 3.6.3.34), no gene assigned.
- FADH2 + 2 Fe-enterobactin => 2 Enterochelin + FAD + 2 Fe2+ + 2 H+ in the cytosol. Fe-enterobactin reduction (Fe(III)-unloading), no gene assigned.
- Enterochelin [periplasm] + H+ [periplasm] => H+ [cytosol] + Enterochelin [extracellular space]. Enterochelin transport (secretion periplasm), encoded by WP_072675213.1.
- 4 Fe2+ + 4 H+ + O2 => 4 Fe3+ + 2 H2O in the periplasm. Ferroxidase (EC 1.16.3.1), encoded by WP_072673063.1.
- ATP [cytosol] + H2O [cytosol] + Fe3+ [periplasm] => ADP [cytosol] + Fe3+ [cytosol] + H+ [cytosol] + Phosphate [cytosol]. Iron (III) transport via ABC system (periplasm to cytoplasm) (EC 3.6.3.30), encoded by WP_072673262.1 and WP_072673263.1 and WP_084662449.1.
- Mn2+ [cytosol] + H+ [periplasm] => H+ [cytosol] + Mn2+ [periplasm]. Manganese (Mn+2) transport out via proton antiport (periplasm), encoded by WP_072673196.1.
- ATP [cytosol] + H2O [cytosol] + Molybdate [periplasm] => ADP [cytosol] + H+ [cytosol] + Molybdate [cytosol] + Phosphate [cytosol]. Molybdate transport via ABC system (periplasm) (EC 3.6.3.29), no gene assigned.
- Ammonium [periplasm] <=> Ammonium [cytosol]. Ammonia reversible transport (periplasm), encoded by WP_072674228.1 (can also be spontaneous).
- Nickel [cytosol] + H+ [periplasm] => H+ [cytosol] + Nickel [periplasm]. Nickle (Ni+2) transport out via proton antiport (periplasm), encoded by WP_072673196.1.
- O2 [periplasm] <=> O2 [cytosol]. O2 transport via diffusion (periplasm), spontaneous (no gene).
- H+ [periplasm] + Sulfate [periplasm] => H+ [cytosol] + Sulfate [cytosol]. Sulfate transport in via proton symport (periplasm to cytoplasm), no gene assigned.
- H+ [periplasm] + Potassium [periplasm] => H+ [cytosol] + Potassium [cytosol]. Potassium transport in via proton symport (periplasm), encoded by WP_072673285.1 or WP_072673870.1.
- Potassium [cytosol] + H+ [periplasm] => H+ [cytosol] + Potassium [periplasm]. Potassium transport out via proton antiport (periplasm), encoded by WP_072674978.1.
- Zinc [cytosol] + H+ [periplasm] => H+ [cytosol] + Zinc [periplasm]. Zinc (Zn+2) transport out via proton antiport (periplasm), encoded by WP_072673196.1.
- Zinc [periplasm] => Zinc [cytosol]. Zinc transport in via permease (no H+), no gene assigned.

Genes: WP_072674039.1, WP_072673196.1, WP_072673063.1, WP_084662518.1, WP_072673800.1, WP_072672663.1, WP_072675397.1, WP_072673262.1, WP_072673263.1, WP_084662449.1, WP_072675213.1, WP_072673285.1, WP_072673870.1, WP_072674978.1, WP_072674228.1